A KEGG organism pathway
Organism: Gluconobacter frateurii (Prokaryotes > Bacteria > Alphaproteobacteria > Gluconobacter)
Derived from the reference map by orthology, which does not show that the pathway is active here.

## Reactions
* L-Glutamate => L-Glutamyl 5-phosphate. ATP + L-Glutamate <=> ADP + L-Glutamyl 5-phosphate (R00239, EC 2.7.2.11). Catalysed by glutamate 5-kinase: proB (MKW11_00755).
* L-Glutamyl 5-phosphate => L-Glutamate 5-semialdehyde. L-Glutamate 5-semialdehyde + Orthophosphate + NADP+ <=> L-Glutamyl 5-phosphate + NADPH + H+ (R03313, EC 1.2.1.41). Catalysed by glutamate-5-semialdehyde dehydrogenase: MKW11_06165.

The pathway described above: Carbapenem biosynthesis - Gluconobacter frateurii
KEGG pathway gfa00332
Class: Metabolism > Biosynthesis of other secondary metabolites
